One subsystem of EMBL GEMs Thermoactinospora rubra YIM 77501, a genome-scale metabolic model of Thermoactinospora rubra YIM 77501: 26 reactions and 19 genes.
The model file names no subsystems; reactions are grouped by the subsystem or pathway that their identifiers have in BiGG, VMH, KEGG or MetaCyc, so a group may be only a fragment of its pathway.

- D-Alanyl-D-alanine + H2O → 2 D-Alanine in the cytosol. D-alanine-D-alanine dipeptidase (EC 3.4.13.22), encoded by WP_084960742.1 or WP_084961589.1.
- H2O + Two disacharide linked murein units, pentapeptide crosslinked tetrapeptide (A2pm->D-ala) (middle of chain) → Two linked disacharide pentapeptide and tetrapeptide murein units (uncrosslinked, middle of chain) in the periplasm. Murein D,D-endopeptidase (murein5px4p) (periplasm), encoded by WP_084960046.1.
- H2O + Three disacharide linked murein units (tetrapeptide crosslinked tetrapeptide (A2pm->D-ala) & tetrapeptide corsslinked tetrapeptide (A2pm->D-ala)) (middle of chain) → Three disacharide linked murein units (tetrapeptide crosslinked tetrapeptide (A2pm->D-ala), one uncrosslinked tetrapaptide) (middle of chain) in the periplasm. Murein D,D-endopeptidase (murein4px4px4p) (periplasm), encoded by WP_084960046.1.
- Three disacharide linked murein units (tetrapeptide crosslinked tetrapeptide (A2pm->D-ala), one uncrosslinked tetrapaptide) (middle of chain) → N-Acetyl-D-glucosamine(anhydrous)N-Acetylmuramyl-tetrapeptide + Two disacharide linked murein units, tetrapeptide corsslinked tetrapeptide (A2pm->D-ala) (middle of chain) in the periplasm. Murein lytic transglycosylase (murein4px4p4p) (periplasm), encoded by WP_084965372.1.
- N-Acetyl-D-glucosamine(anhydrous)N-Acetylmuramyl-tetrapeptide + H2O → L-alanine-D-glutamate-meso-2,6-diaminoheptanedioate-D-alanine + N-Acetyl-D-glucosamine(anhydrous)N-Acetylmuramic acid in the periplasm. N-Acetyl-D-glucosamine(anhydrous)N-Acetylmuramyl-tetrapeptide amidase (periplasm), encoded by WP_084965398.1.
- ATP [cytosol] + H2O [cytosol] + L-alanine-D-glutamate-meso-2,6-diaminoheptanedioate-D-alanine [periplasm] → L-alanine-D-glutamate-meso-2,6-diaminoheptanedioate-D-alanine [cytosol] + ADP [cytosol] + H+ [cytosol] + Phosphate [cytosol]. Tetrapeptide (LalaDgluMdapDala) transport via ABC system (periplasm), encoded by WP_084958328.1 and WP_084958537.1 and WP_084958538.1 and WP_084965678.1 and WP_084965682.1.
- L-alanine-D-glutamate-meso-2,6-diaminoheptanedioate-D-alanine + H2O → L-alanine-D-glutamate-meso-2,6-diaminoheptanedioate + D-Alanine in the cytosol. Tetrapeptide L,D-carboxypeptidase, encoded by WP_084958261.1.
- L-alanine-D-glutamate-meso-2,6-diaminoheptanedioate + ATP + UDP-N-acetylmuramate → ADP + H+ + Phosphate + UDP-N-acetylmuramoyl-L-alanyl-D-gamma-glutamyl-meso-2,6-diaminopimelate in the cytosol. UDP-N-acetylmuramate:L-alanyl-gamma-D-glutamyl-meso-diaminopimelate ligase, no gene assigned.
- N-Acetyl-D-glucosamine(anhydrous)N-Acetylmuramyl-tetrapeptide [periplasm] + H+ [periplasm] → N-Acetyl-D-glucosamine(anhydrous)N-Acetylmuramyl-tetrapeptide [cytosol] + H+ [cytosol]. GlcNAc-anhMurNAc tetrapeptide transport in via proton symport (periplasm), no gene assigned.
- N-Acetyl-D-glucosamine(anhydrous)N-Acetylmuramyl-tetrapeptide + H2O → L-alanine-D-glutamate-meso-2,6-diaminoheptanedioate-D-alanine + N-Acetyl-D-glucosamine(anhydrous)N-Acetylmuramic acid in the cytosol. N-Acetyl-D-glucosamine(anhydrous)N-Acetylmuramyl-tetrapeptide amidase, encoded by WP_084960071.1 or WP_084965398.1.
- N-Acetyl-D-glucosamine(anhydrous)N-Acetylmuramic acid + H2O → N-Acetyl-D-glucosamine + 1,6-anhydrous-N-Acetylmuramate in the cytosol. N-Acetyl-D-glucosamine(anhydrous)N-Acetylmuramyl beta -1,4-N-acetylglucosaminidase, encoded by WP_084962273.1.
- N-Acetyl-D-glucosamine + ATP → N-Acetyl-D-glucosamine 6-phosphate + ADP + H+ in the cytosol. N-acetylglucosamine kinase (EC 2.7.1.59), no gene assigned.
- 1,6-anhydrous-N-Acetylmuramate + ATP + H2O → N-acetylmuramate 6-phosphate + ADP + H+ in the cytosol. 1,6-anhydrous-N-Acetylmuramate kinase, encoded by WP_084961614.1.
- N-Acetyl-D-glucosamine(anhydrous)N-Acetylmuramyl-tetrapeptide + H2O → D-Alanine + N-Acetyl-D-glucosamine(anhydrous)N-Acetylmuramyl-tripeptide in the cytosol. N-Acetyl-D-glucosamine(anhydrous)N-Acetylmuramyl-tetrapeptide L,D-carboxypeptidase, encoded by WP_084958261.1.
- N-Acetyl-D-glucosamine(anhydrous)N-Acetylmuramyl-tripeptide + H2O → L-alanine-D-glutamate-meso-2,6-diaminoheptanedioate + N-Acetyl-D-glucosamine(anhydrous)N-Acetylmuramic acid in the cytosol. N-Acetyl-D-glucosamine(anhydrous)N-Acetylmuramyl-tripeptide amidase, encoded by WP_084960071.1 or WP_084965398.1.
- N-Acetyl-D-glucosamine(anhydrous)N-Acetylmuramyl-tripeptide + H2O → N-Acetyl-D-glucosamine + 1,6-anhydrous-N-Acetylmuramyl-tripeptide in the cytosol. N-Acetyl-D-glucosamine(anhydrous)N-Acetylmuramyl-tripeptide beta -1,4-N-acetylglucosaminidase, encoded by WP_084962273.1.
- 1,6-anhydrous-N-Acetylmuramyl-tripeptide + H2O → L-alanine-D-glutamate-meso-2,6-diaminoheptanedioate + 1,6-anhydrous-N-Acetylmuramate in the cytosol. Anhydrous-N-Acetylmuramyl-tripeptide amidase, encoded by WP_084960071.1 or WP_084965398.1.
- N-Acetyl-D-glucosamine(anhydrous)N-Acetylmuramyl-tetrapeptide + H2O → N-Acetyl-D-glucosamine + 1,6-anhydrous-N-Acetylmuramyl-tetrapeptide in the cytosol. N-Acetyl-D-glucosamine(anhydrous)N-Acetylmuramyl-tetrapeptide beta -1,4-N-acetylglucosaminidase, encoded by WP_084962273.1.
- 1,6-anhydrous-N-Acetylmuramyl-tetrapeptide + H2O → L-alanine-D-glutamate-meso-2,6-diaminoheptanedioate-D-alanine + 1,6-anhydrous-N-Acetylmuramate in the cytosol. Anhydrous-N-Acetylmuramyl-tetrapeptide amidase, encoded by WP_084960071.1 or WP_084965398.1.
- 1,6-anhydrous-N-Acetylmuramyl-tetrapeptide + H2O → D-Alanine + 1,6-anhydrous-N-Acetylmuramyl-tripeptide in the cytosol. Anhydrous-N-Acetylmuramyl-tetrapeptide L,D-carboxypeptidase, encoded by WP_084958261.1.
- H2O + Two disacharide linked murein units, tetrapeptide corsslinked tetrapeptide (A2pm->D-ala) (middle of chain) → Two linked disacharide tetrapeptide murein units (uncrosslinked, middle of chain) in the periplasm. Murein D,D-endopeptidase (murein4px4p) (periplasm), encoded by WP_084960046.1.
- Two linked disacharide tetrapeptide murein units (uncrosslinked, middle of chain) → 2 N-Acetyl-D-glucosamine(anhydrous)N-Acetylmuramyl-tetrapeptide in the periplasm. Murein lytic transglycosylase (murein4p4p) (periplasm), encoded by WP_084965372.1.
- H2O + Two disacharide linked murein units, pentapeptide corsslinked tripeptide (A2pm->A2pm) (middle of chain) → Two linked disacharide pentapeptide and tripeptide murein units (uncrosslinked, middle of chain) in the periplasm. Murein L,D-endopeptidase (murein5px3p) (periplasm), encoded by WP_084958395.1 or WP_084958732.1 or WP_084959419.1 or WP_084960897.1 or WP_084965520.1.
- Two linked disacharide tetrapeptide and tripeptide murein units (uncrosslinked, middle of chain) → N-Acetyl-D-glucosamine(anhydrous)N-Acetylmuramyl-tripeptide + N-Acetyl-D-glucosamine(anhydrous)N-Acetylmuramyl-tetrapeptide in the periplasm. Murein lytic transglycosylase (murein4p3p) (periplasm), encoded by WP_084965372.1.
- N-Acetyl-D-glucosamine(anhydrous)N-Acetylmuramyl-tripeptide + H2O → L-alanine-D-glutamate-meso-2,6-diaminoheptanedioate + N-Acetyl-D-glucosamine(anhydrous)N-Acetylmuramic acid in the periplasm. N-Acetyl-D-glucosamine(anhydrous)N-Acetylmuramyl-tripeptide amidase (periplasm), encoded by WP_084965398.1.
- ATP [cytosol] + H2O [cytosol] + L-alanine-D-glutamate-meso-2,6-diaminoheptanedioate [periplasm] → L-alanine-D-glutamate-meso-2,6-diaminoheptanedioate [cytosol] + ADP [cytosol] + H+ [cytosol] + Phosphate [cytosol]. Tripeptide (LalaDgluMdap) transport via ABC system (periplasm), encoded by WP_084958328.1 and WP_084958537.1 and WP_084958538.1 and WP_084965678.1 and WP_084965682.1.

Genes: WP_084958328.1, WP_084958537.1, WP_084958538.1, WP_084965678.1, WP_084965682.1, WP_084958261.1, WP_084960071.1, WP_084965398.1, WP_084962273.1, WP_084960742.1, WP_084961589.1, WP_084961614.1, WP_084960046.1, WP_084958395.1, WP_084958732.1, WP_084959419.1, WP_084960897.1, WP_084965520.1, WP_084965372.1

Subsystem: Murein Recycling